Galactose metabolism in Tepidamorphus gemmatus

Class: Carbohydrate metabolism. Proteins placed by automatic annotation (unreviewed entries).

Member: UDP-glucose 4-epimerase (EC 5.1.3.2). Genes: EDC22_101129 (A0A4R3MKL9)
  UDP-alpha-D-glucose = UDP-alpha-D-galactose [RHEA:22168]
